Organism: Triticum turgidum
Source: MapMan bin assignment (PLAZA 5.0)

Genes assigned to this bin (4):
TRITD7Av1G017940, TRITD5Bv1G091560, TRITD4Av1G243920, TRITD3Bv1G014150

MapMan bin: Polyamine metabolism > putrescine biosynthesis > plastidial/nuclear pathway > arginine decarboxylase
Identifier: 8.1.1.1
Parent bin: Polyamine metabolism > putrescine biosynthesis > plastidial/nuclear pathway
